Pathway: Peroxisome - Gloeobacter morelensis
KEGG pathway gml04146
Organism: Gloeobacter morelensis (Prokaryotes > Bacteria > Cyanobacteriota > Gloeobacter)
Genes are placed on KEGG's reference pathway by orthology. The organism may not use every step.
Class: Cellular Processes > Transport and catabolism

## Genes
  ISF26_00265: long-chain fatty acid--CoA ligase [K01897; EC 6.2.1.3]
  ISF26_01445: long-chain fatty acid--CoA ligase [K01897; EC 6.2.1.3]
  ISF26_04150: long-chain fatty acid--CoA ligase [K01897; EC 6.2.1.3]
  ISF26_10200: FAD-binding oxidoreductase [K00273; EC 1.4.3.3]
  ISF26_09085: NADP-dependent isocitrate dehydrogenase [K00031; EC 1.1.1.42]
  ISF26_00590: superoxide dismutase family protein [K04565; EC 1.15.1.1]
  ISF26_10455: superoxide dismutase family protein [K04565; EC 1.15.1.1]
  ISF26_00445: superoxide dismutase [K04564; EC 1.15.1.1]
  ISF26_13360: superoxide dismutase [K04564; EC 1.15.1.1]
  ISF26_15560: superoxide dismutase [K04564; EC 1.15.1.1]
